Regulon: LOC107415432 targets
Species: Ziziphus jujuba
Database: PlantRegMap
Product: homeobox-leucine zipper protein HAT5
Method: promoter scan with the factor's binding motif, no further support

Genes with the motif in their promoter (238):
LOC107405475, TRNAP-AGG, LOC107422409, LOC107405658, LOC107411179, LOC107417729, LOC107416351, LOC107416092, LOC107422408, LOC107417778, LOC107434891, LOC107429490, LOC107403988, TRNAQ-CUG, LOC107416373, LOC107405298, LOC107429735, LOC107414719, LOC107414381, LOC107413548, LOC107428630, LOC107427895, LOC107415679, LOC107405704, LOC107419273,
LOC107419016, LOC107405231, LOC107424302, LOC107433941, LOC107424781, LOC107409052, LOC107410574, LOC107426034, LOC107420298, LOC107421655, LOC107424127, LOC107432502, LOC107420615, LOC107431028, LOC107425667, LOC107432936, LOC107419298, LOC107403319, LOC107422744, LOC107429743, LOC107434915, LOC107420865, LOC107428482, LOC107427025, LOC107433959,
LOC107419106, LOC107404394, LOC107414036, LOC107413516, LOC107424456, LOC107423499, LOC107423984, LOC107411594, LOC107420719, LOC107409018, LOC107404219, LOC107420525, LOC107428309, LOC107415200, LOC107429584, LOC107411587, LOC107409292, LOC107421213, LOC107411806, LOC107410890, LOC107403376, LOC107404297, LOC107420603, LOC107418164, LOC107414558,
LOC107434063, LOC107428743, LOC107427920, LOC107414159, LOC107416706, LOC107413306, LOC107418008, LOC107412186, LOC107405982, LOC107423922, LOC107414315, LOC107405476, LOC107410869, LOC107422790, LOC107415489, LOC107434914, LOC107430595, LOC107420082, LOC107419826, LOC107433498, LOC107433727, LOC107428317, LOC107425321, LOC107416955, LOC107431124,
LOC107420996, LOC107409615, LOC107420536, LOC107405644, LOC107414129, LOC107414236, LOC107422523, LOC107425705, LOC107412105, LOC107415922, LOC107425515, LOC107426344, LOC107416306, LOC107428529, LOC107430219, LOC107417924, LOC107426913, LOC107423618, LOC107432106, LOC107412628, LOC107418871, LOC107422608, LOC107425470, LOC107419480, LOC107403837,
LOC107423455, LOC107407011, LOC107420189, LOC107415958, LOC107420645, LOC107412211, LOC107432019, LOC107434522, LOC107412711, LOC107410467, LOC107426942, LOC107428260, LOC107433693, LOC107403570, LOC107414679, TRNAR-UCG, LOC107418127, LOC107415138, LOC107432348, LOC107424903, LOC107424438, LOC107427843, LOC107416951, LOC107425566, LOC107417165,
LOC107407689, LOC107414447, LOC107410725, LOC107434002, LOC107405109, LOC107426145, LOC107407459, LOC107412437, LOC107427463, LOC107404191, LOC107426445, LOC107425479, LOC107422425, LOC107404427, LOC107412453, LOC107416932, LOC107432175, LOC107430953, LOC107434884, LOC107425154, LOC107430253, LOC107430898, LOC107412681, LOC107429331, LOC107412371,
LOC107417036, LOC107425775, LOC107421860, LOC107433419, LOC107435582, LOC107413148, LOC107434688, LOC107432435, TRNAN-GUU, LOC107416889, LOC107429926, LOC107431893, LOC107404617, LOC107412722, LOC107423470, LOC107419938, LOC107431944, LOC107426678, LOC107423315, LOC107404990, LOC107404144, LOC107422741, LOC107421915, LOC107405210, LOC107412438,
LOC107432761, LOC107413636, LOC107405691, LOC107419412, LOC107418983, LOC107408991, LOC107412123, LOC107432733, LOC107419289, LOC107406202, LOC107416572, LOC107417013, LOC107430062, LOC107435540, LOC107417340, LOC107417556, LOC107432947, LOC107421489, LOC107419010, LOC107434344, LOC107420380, LOC107428861, LOC107417920, LOC107429141, LOC107417044,
LOC107423817, LOC107424816, LOC107425788, LOC107426648, LOC107434391, LOC107412072, LOC107421189, LOC107407821, LOC107435297, LOC107412611, LOC107403487, LOC107411151, LOC107422822
